A KEGG organism pathway
Organism: Pongo abelii (Sumatran orangutan) (Eukaryotes > Animals > Mammals > Primates)
The steps and any description are KEGG's general ones. This genome's genes are matched to them by orthology.

## Interactions and regulation (reference wiring, genes placed by orthology)
- STK11 activates PRKAA2/PRKAA1.
- PRKAA2/PRKAA1 activates the complex of TSC2 + TSC1.
- The complex of TSC2 + TSC1 inhibits RHEB.
- RHEB activates the complex of RPTOR + MTOR + MLST8.
- The complex of RPTOR + MTOR + MLST8 inhibits EIF4EBP1 by phosphorylation.
- EIF4EBP1 inhibits EIF4E2/EIF4E/EIF4E1B.
- AMP activates PRKAA2/PRKAA1.
- DDIT4 indirectly activates the complex of TSC2 + TSC1.
- MTOR activates RPS6KB1/RPS6KB2 by phosphorylation.
- RPS6KB1/RPS6KB2 activates EIF4B/100444912 [EIF4B] and RPS6/100451260 [RP-S6e] by phosphorylation.
- EGF group (EGF, TGFA, EREG, AREG, FGF1, FGF2, FGF7, FGF10, FGF8, FGF5, FGF3, FGF4, FGF22, FGF17, FGF16, FGF6, FGF18, FGF20, FGF9, FGF19, FGF21, FGF23, NGF, BDNF, NTF3, NTF4, IGF1, IGF2, PDGFA, PDGFB, PDGFD, PDGFC, CSF1, KITLG, FLT3LG, VEGFA, VEGFB, PGF, VEGFD, VEGFC, HGF, ANGPT1, ANGPT2, ANGPT4, EFNA1, EFNA3, EFNA4, EFNA5, EFNA2, GDNF, NRTN, ARTN, PSPN, 100457557 [NTF4]) activates EGFR group (EGFR, ERBB2, ERBB3, ERBB4, FGFR1, FGFR2, FGFR3, FGFR4, NGFR, NTRK1, NTRK2, INSR, IGF1R, PDGFRA, PDGFRB, CSF1R, KIT, FLT3, FLT1, FLT4, KDR, MET, TEK, EPHA2, RET).
- EGFR group activates GRB2 and IRS1.
- GRB2 activates SOS2/SOS1.
- SOS2/SOS1 activates HRAS/KRAS/NRAS.
- HRAS/KRAS/NRAS activates RAF1 and PIK3CB group (PIK3CB, PIK3CG, PIK3CA, PIK3CD, PIK3R1, PIK3R3, PIK3R2, PIK3R5).
- RAF1 activates MAP2K1/MAP2K2 by phosphorylation.
- MAP2K1/MAP2K2 activates MAPK1/MAPK3 by phosphorylation.
- PIK3CB group activates Phosphatidylinositol-3,4,5-trisphosphate.
- Phosphatidylinositol-3,4,5-trisphosphate activates PDPK1/112129400 [PDPK1] and AKT1/AKT3/AKT2.
- PDPK1/112129400 [PDPK1] activates RPS6KB1/RPS6KB2, PRKCA, PKN1/PKN2/PKN3, SGK1/SGK2/SGK3 and AKT1/AKT3/AKT2 by phosphorylation.
- AKT1/AKT3/AKT2 activates NOS3, CREB1 group (CREB1, ATF2, ATF4, CREB3L2, CREB3L1, CREB3L4, CREB3, CREB3L3, CREB5, ATF6B, 100431578 [ATF4]), IKBKG/CHUK/IKBKB and MDM2 by phosphorylation.
- AKT1/AKT3/AKT2 inhibits RAF1, GSK3B, CDKN1A, CDKN1B, FOXO3, BAD, CASP9, the complex of TSC2 + TSC1 and NR4A1 by phosphorylation.
- AKT1/AKT3/AKT2 is linked to BRCA1 (relation type not given).
- GSK3B inhibits GYS1/GYS2, MYC and CCND1 by phosphorylation.
- CDKN1B inhibits the complex of CDK2/CDK4/CDK6 + CCND1 group (CCND1, CCND2, CCND3, CCNE2, CCNE1).
- CDKN1A inhibits the complex of CDK2/CDK4/CDK6 + CCND1 group.
- BAD inhibits BCL2L1 and BCL2.
- FOXO3 induces expression of CDKN1B, RBL2, PCK2/PCK1, G6PC1/G6PC2/G6PC3, FASLG and BCL2L11.
- NR4A1 inhibits RXRA and BCL2.
- IKBKG/CHUK/IKBKB indirectly activates NFKB1/RELA.
- NFKB1/RELA induces expression of BCL2L1 and MYB.
- CREB1 group induces expression of BCL2 and MCL1.
- MDM2 inhibits TP53.
- IRS1 activates PIK3CB group.
- TLR2/TLR4 activates RAC1.
- RAC1 activates PIK3CB group.
- PPP2CB group (PPP2CB, PPP2R1A, PPP2R1B, PPP2R2B, PPP2R2D, PPP2R2A, PPP2R2C, PPP2R3A, PPP2R3C, PPP2R5C, PPP2R5D, PPP2R5B, PPP2R5A, PPP2R5E, 129053148 [PPP2R3]) inhibits AKT1/AKT3/AKT2 by dephosphorylation.
- CSH2 group (CSH2, GH2, GH1, PRL, OSM, IL2, IL3, IL6, IL4, IL7, IFNA8, IFNA2, IFNA6, IFNA21, IFNB1, EPO, CSF3, 103892869 [GH], 100432153 [IFNA], 100433301 [IFNA], 100434796 [IFNA], 100435169 [IFNA], 100438149 [IFNA], 100438871 [IFNA], 100443523 [IFNA], 100445711 [IFNA], 100459543 [IFNA], 112134962 [IFNA], 134759750 [IFNA]) activates the complex of GHR group (GHR, PRLR, OSMR, IL2RA, IL2RB, IL2RG, IL6R, IL4R, IL7R, IFNAR1, IFNAR2, EPOR, CSF3R) + JAK1/JAK2/JAK3.
- 100939054 [IGH]/100939231 [IGH] binds SYK.
- SYK activates CD19 by phosphorylation.
- The complex of CD19 + PIK3AP1 activates PIK3CB group.
- JAK1/JAK2/JAK3 activates PIK3CB group.
- THEM4 inhibits AKT1/AKT3/AKT2.
- VWF group (VWF, THBS1, THBS3, COMP, THBS2, THBS4, LAMC1, LAMB1, LAMA1, LAMA2, FN1, COL1A1, COL1A2, COL2A1, COL4A4, COL4A3, COL4A1, COL4A2, COL4A6, COL4A5, COL6A5, COL6A6, COL6A3, COL6A1, COL6A2, COL9A3, COL9A2, COL9A1, LAMA3, LAMA5, LAMA4, LAMB2, LAMB3, LAMB4, LAMC2, LAMC3, CHAD, RELN, SPP1, VTN, TNC, TNR, TNN, IBSP, 100461955 [COL6A], 100443502 [TN]) activates the complex of ITGA2B group (ITGA2B, ITGA1, ITGA3, ITGA4, ITGA5, ITGA6, ITGAV, ITGA7, ITGA8, ITGA9, ITGA10, ITGA11) + ITGB1 group (ITGB1, ITGB3, ITGB4, ITGB5, ITGB6, ITGB7, ITGB8) + PTK2.
- PTK2 activates PIK3CB group.
- MAGI1/MAGI2 activates PTEN.
- PTEN inhibits Phosphatidylinositol-3,4,5-trisphosphate by dephosphorylation.
- The complex of HSP90AB1 group (HSP90AB1, HSP90AA1, HSP90B1, 100432853 [HSP90A], 100447247 [HSP90A]) + CDC37 activates AKT1/AKT3/AKT2.
- CRTC2 activates AKT1/AKT3/AKT2 by phosphorylation.
- PHLPP1/PHLPP2 inhibits AKT1/AKT3/AKT2 by dephosphorylation.
- TCL1A/TCL1B/MTCP1 activates AKT1/AKT3/AKT2.
- YWHAB group (YWHAB, YWHAQ, YWHAZ, YWHAE, YWHAG, YWHAH, 100454087 [YWHAB_Q_Z], 100462260 [YWHAB_Q_Z], 112130761 [YWHAB_Q_Z], 129051355 [YWHAE], 134760554 [YWHAE]) inhibits FOXO3 and BAD.
- The complex of GNB1 group (GNB1, GNB2, GNB3, GNB4, GNB5, GNG2, GNG3, GNG4, GNG5, GNG7, GNG8, GNG10, GNG11, GNG12, GNG14, GNG13, GNGT1, GNGT2, 112128563 [GNG5], 112135444 [GNG5]) + F2R group (F2R, CHRM1, CHRM2, LPAR1, LPAR2, LPAR3, LPAR4, LPAR5, 100432438 [LPAR6]) activates PIK3CG/PIK3R5/PIK3R6.
- PIK3CG/PIK3R5/PIK3R6 activates Phosphatidylinositol-3,4,5-trisphosphate.

## Genes
- CREB3L2 (100127093): cyclic AMP-responsive element-binding protein 3-like protein 2 [K09048]
- MET (100137030): hepatocyte growth factor receptor precursor [K05099; EC 2.7.10.1]
- YWHAB (100137177): 14-3-3 protein beta/alpha [K16197]
- TSC1 (100147742): hamartin [K07206]
- MAPK1 (100169740): mitogen-activated protein kinase 1 [K04371; EC 2.7.11.24]
- MDM2 (100171532): E3 ubiquitin-protein ligase Mdm2 [K06643; EC 2.3.2.27]
- FGFR2 (100171540): fibroblast growth factor receptor 2 [K05093; EC 2.7.10.1]
- CCND1 (100171625): G1/S-specific cyclin-D1 [K04503]
- GNG5 (100171710): guanine nucleotide-binding protein G(I)/G(S)/G(O) subunit gamma-5 [K04542]
- SGK2 (100171824): serine/threonine-protein kinase Sgk2 [K13303; EC 2.7.11.1]
- PTEN (100171828): phosphatidylinositol 3,4,5-trisphosphate 3-phosphatase and dual-specificity protein phosphatase PTEN [K01110; EC 3.1.3.16, 3.1.3.48, 3.1.3.67]
- GNB5 (100171833): guanine nucleotide-binding protein subunit beta-5 [K04539]
- ITGB6 (100171913): integrin beta-6 [K06589]
- YWHAQ (100171925): 14-3-3 protein theta [K16197]
- PRKAA2 (100172060): 5'-AMP-activated protein kinase catalytic subunit alpha-2 [K07198; EC 2.7.11.31]
- IGF1R (100172156): insulin-like growth factor 1 receptor [K05087; EC 2.7.10.1]
- ITGB1 (100172223): integrin beta-1 precursor [K05719]
- LAMA4 (100172305): laminin subunit alpha-4 isoform X1 [K06241]
- NR4A1 (100172457): nuclear receptor subfamily 4immunitygroup A member 1 [K04465]
- JAK2 (100172517): tyrosine-protein kinase JAK2 [K04447; EC 2.7.10.2]
- FGF7 (100172539): fibroblast growth factor 7 precursor [K04358]
- PCK2 (100172601): phosphoenolpyruvate carboxykinase [GTP], mitochondrial [K01596; EC 4.1.1.32]
- GNG2 (100172647): guanine nucleotide-binding protein G(I)/G(S)/G(O) subunit gamma-2 [K07826]
- PDGFD (100172718): platelet-derived growth factor D precursor [K05450]
- MAGI1 (100172734): membrane-associated guanylate kinase, WW and PDZ domain-containing protein 1 [K05631]
- GYS1 (100172871): glycogen [starch] synthase, muscle [K00693; EC 2.4.1.11]
- ATF6B (100172895): cyclic AMP-dependent transcription factor ATF-6 beta [K09049]
- CHRM1 (100172935): muscarinic acetylcholine receptor M1 [K04129]
- TGFA (100172994): protransforming growth factor alpha precursor [K08774]
- GNG12 (100173039): guanine nucleotide-binding protein G(I)/G(S)/G(O) subunit gamma-12 [K04347]
- PPP2R1A (100173260): serine/threonine-protein phosphatase 2A 65 kDa regulatory subunit A alpha isoform [K03456]
- HSP90AB1 (100173428): heat shock protein HSP 90-beta [K04079]
- PIK3R1 (100173589): phosphatidylinositol 3-kinase regulatory subunit alpha [K02649]
- YWHAZ (100173609): 14-3-3 protein zeta/delta [K16197]
- GNB1 (100173664): guanine nucleotide-binding protein G(I)/G(S)/G(T) subunit beta-1 [K04536]
- RAF1 (100173732): RAF proto-oncogene serine/threonine-protein kinase [K04366; EC 2.7.11.1]
- PCK1 (100173760): phosphoenolpyruvate carboxykinase, cytosolic [GTP] [K01596; EC 4.1.1.32]
- PPP2R5C (100173941): serine/threonine-protein phosphatase 2A 56 kDa regulatory subunit gamma isoform [K11584]
- GRB2 (100173972): growth factor receptor-bound protein 2 [K04364]
- EIF4E2 (100173976): eukaryotic translation initiation factor 4E type 2 [K03259]
- PPP2R2B (100174027): serine/threonine-protein phosphatase 2A 55 kDa regulatory subunit B beta isoform [K04354]
- VTN (100174092): vitronectin precursor [K06251]
- FGF1 (100174103): fibroblast growth factor 1 [K18496]
- PIK3R3 (100174298): phosphatidylinositol 3-kinase regulatory subunit gamma [K02649]
- TEK (100174302): angiopoietin-1 receptor precursor [K05121; EC 2.7.10.1]
- PRKAA1 (100174304): 5'-AMP-activated protein kinase catalytic subunit alpha-1 [K07198; EC 2.7.11.31]
- NRAS (100174317): GTPase NRas [K07828]
- YWHAG (100174383): 14-3-3 protein gamma [K16198]
- ERBB3 (100174431): receptor tyrosine-protein kinase erbB-3 precursor [K05084; EC 2.7.10.1]
- FGFR1 (100174545): fibroblast growth factor receptor 1 precursor [K04362; EC 2.7.10.1]
- SGK3 (100174621): serine/threonine-protein kinase Sgk3 [K13304; EC 2.7.11.1]
- HSP90B1 (100174651): endoplasmin precursor [K09487]
- CHUK (100174735): inhibitor of nuclear factor kappa-B kinase subunit alpha [K04467; EC 2.7.11.10]
- SPP1 (100189638): osteopontin precursor [K06250]
- GNG4 (100190818): guanine nucleotide-binding protein G(I)/G(S)/G(O) subunit gamma-4 [K04541]
- PRLR (100294567): prolactin receptor precursor [K05081]
- CREB1 (100294619): cyclic AMP-responsive element-binding protein 1 [K05870]
- 100431578: cyclic AMP-dependent transcription factor ATF-4 [K04374]
- NRTN (100431598): neurturin [K25414]
- COL6A5 (100431604): collagen alpha-5(VI) chain [K06238]
- PDGFRA (100431735): platelet-derived growth factor receptor alpha isoform X2 [K04363; EC 2.7.10.1]
- MAPK3 (100431824): mitogen-activated protein kinase 3 [K04371; EC 2.7.11.24]
- COL9A3 (100431991): LOW QUALITY PROTEIN: collagen alpha-3(IX) chain [K08131]
- FGF10 (100431992): fibroblast growth factor 10 [K04358]
- IBSP (100432105): bone sialoprotein 2 [K06253]
- 100432153: interferon alpha-1/13 [K05414]
- NTF3 (100432172): neurotrophin-3 isoform X2 [K04356]
- CREB3L1 (100432292): cyclic AMP-responsive element-binding protein 3-like protein 1 isoform X1 [K09048]
- 100432438: lysophosphatidic acid receptor 6 [K04273]
- IFNA8 (100432532): interferon alpha-8 [K05414]
- FGF8 (100432789): fibroblast growth factor 8 isoform X1 [K04358]
- PIK3CB (100432846): phosphatidylinositol 4,5-bisphosphate 3-kinase catalytic subunit beta isoform isoform X1 [K00922; EC 2.7.1.153]
- 100432853: LOW QUALITY PROTEIN: heat shock protein HSP 90-beta-like [K04079]
- IFNA2 (100432906): interferon alpha-2 [K05414]
- EIF4B (100432929): eukaryotic translation initiation factor 4B isoform X1 [K03258]
- TCL1B (100433083): T-cell leukemia/lymphoma protein 1B [K16836]
- FGFR3 (100433126): fibroblast growth factor receptor 3 isoform X4 [K05094; EC 2.7.10.1]
- GNG10 (100433177): guanine nucleotide-binding protein G(I)/G(S)/G(O) subunit gamma-10 [K04545]
- COL2A1 (100433193): collagen alpha-1(II) chain isoform X2 [K19719]
- PPP2R5D (100433271): serine/threonine-protein phosphatase 2A 56 kDa regulatory subunit delta isoform isoform X2 [K11584]
- 100433301: interferon alpha-1/13-like [K05414]
- CSF3R (100433338): granulocyte colony-stimulating factor receptor isoform X1 [K05061]
- CSF1R (100433386): macrophage colony-stimulating factor 1 receptor [K05090; EC 2.7.10.1]
- TCL1A (100433470): T-cell leukemia/lymphoma protein 1A [K10167]
- JAK1 (100433477): tyrosine-protein kinase JAK1 isoform X1 [K11217; EC 2.7.10.2]
- ITGA9 (100433501): integrin alpha-9 isoform X2 [K06585]
- VEGFD (100433743): vascular endothelial growth factor D [K05449]
- JAK3 (100433988): tyrosine-protein kinase JAK3 [K11218; EC 2.7.10.2]
- IFNA6 (100434036): interferon alpha-6 [K05414]
- LAMB3 (100434204): laminin subunit beta-3 [K06244]
- SOS2 (100434331): son of sevenless homolog 2 isoform X1 [K03099]
- PRKCA (100434355): protein kinase C alpha type isoform X2 [K02677; EC 2.7.11.13]
- YWHAH (100434385): 14-3-3 protein eta [K16198]
- ANGPT4 (100434503): angiopoietin-4 [K05467]
- COL6A6 (100434628): collagen alpha-6(VI) chain [K06238]
- RPTOR (100434731): regulatory-associated protein of mTOR isoform X1 [K07204]
- 100434796: interferon alpha-5 [K05414]
- VWF (100434817): von Willebrand factor precursor [K03900]
- 100435169: interferon alpha-14 [K05414]
- TP53 (100435218): cellular tumor antigen p53 [K04451]
- CREB3L4 (100436186): cyclic AMP-responsive element-binding protein 3-like protein 4 isoform X1 [K09048]
- MCL1 (100436188): induced myeloid leukemia cell differentiation protein Mcl-1 isoform X1 [K02539]
- PPP2R2D (100436819): serine/threonine-protein phosphatase 2A 55 kDa regulatory subunit B delta isoform isoform X1 [K04354]
- PHLPP1 (100436971): PH domain leucine-rich repeat-containing protein phosphatase 1 [K16340; EC 3.1.3.16]
- KIT (100437110): mast/stem cell growth factor receptor Kit isoform X1 [K05091; EC 2.7.10.1]
- PPP2CB (100437405): serine/threonine-protein phosphatase 2A catalytic subunit beta isoform isoform X1 [K04382; EC 3.1.3.16]
- PIK3R2 (100437617): phosphatidylinositol 3-kinase regulatory subunit beta [K02649]
- FGF5 (100437858): fibroblast growth factor 5 isoform X1 [K04358]
- PDGFC (100437861): platelet-derived growth factor C isoform X2 [K05450]
- PPP2R1B (100437928): serine/threonine-protein phosphatase 2A 65 kDa regulatory subunit A beta isoform isoform X2 [K03456]
- 100438149: interferon alpha-4-like [K05414]
- COL1A1 (100438152): collagen alpha-1(I) chain [K06236]
- PKN2 (100438192): serine/threonine-protein kinase N2 isoform X1 [K23691; EC 2.7.11.13]
- CCNE2 (100438282): G1/S-specific cyclin-E2 isoform X1 [K06626]
- CRTC2 (100438416): CREB-regulated transcription coactivator 2 isoform X1 [K16333]
- LAMA1 (100438698): laminin subunit alpha-1 isoform X2 [K05637]
- GDNF (100438716): glial cell line-derived neurotrophic factor isoform X1 [K05452]
- PSPN (100438817): persephin [K25416]
- CREB3 (100438869): cyclic AMP-responsive element-binding protein 3 [K09048]
- 100438871: interferon alpha-17-like [K05414]
- SYK (100438875): tyrosine-protein kinase SYK isoform X1 [K05855; EC 2.7.10.2]
- FGF23 (100439010): fibroblast growth factor 23 [K22428]
- COL1A2 (100439107): collagen alpha-2(I) chain isoform X2 [K06236]
- ITGA1 (100439453): integrin alpha-1 [K06480]
- GNG11 (100439475): guanine nucleotide-binding protein G(I)/G(S)/G(O) subunit gamma-11 isoform X2 [K04546]
- BRCA1 (100439533): breast cancer type 1 susceptibility protein isoform X1 [K10605; EC 2.3.2.27]
- LAMA3 (100439539): laminin subunit alpha-3 isoform X1 [K06240]
- CDC37 (100439548): hsp90 co-chaperone Cdc37 [K09554]
- CREB5 (100439720): cyclic AMP-responsive element-binding protein 5 isoform X3 [K09047]
- ITGA7 (100439761): integrin alpha-7 isoform X1 [K06583]
- FLT3LG (100439816): fms-related tyrosine kinase 3 ligand isoform X9 [K05454]
- GNGT1 (100439849): guanine nucleotide-binding protein G(T) subunit gamma-T1 isoform X1 [K04548]
- IFNA21 (100439978): interferon alpha-21 [K05414]
- PPP2R5B (100439998): serine/threonine-protein phosphatase 2A 56 kDa regulatory subunit beta isoform isoform X1 [K11584]
- ITGB7 (100440010): integrin beta-7 [K06590]
- IL2RA (100440118): interleukin-2 receptor subunit alpha [K05068]
- PKN1 (100440176): serine/threonine-protein kinase N1 isoform X2 [K06071; EC 2.7.11.13]
- PDGFA (100440212): platelet-derived growth factor subunit A isoform X2 [K04359]
- OSMR (100440306): oncostatin-M-specific receptor subunit beta isoform X1 [K05057]
- FGF3 (100440363): fibroblast growth factor 3 [K04358]
- IKBKB (100440586): inhibitor of nuclear factor kappa-B kinase subunit beta isoform X5 [K07209; EC 2.7.11.10]
- FGF4 (100440732): fibroblast growth factor 4 [K04358]
- PGF (100440872): placenta growth factor isoform X1 [K16859]
- THEM4 (100440874): acyl-coenzyme A thioesterase THEM4 isoform X1 [K16339; EC 3.1.2.2]
- IFNB1 (100441074): interferon beta [K05415]
- TSC2 (100441126): tuberin isoform X6 [K07207]
- ITGA4 (100441139): integrin alpha-4 [K06483]
- NTRK2 (100441207): BDNF/NT-3 growth factors receptor isoform X4 [K04360; EC 2.7.10.1]
- IFNAR2 (100441293): interferon alpha/beta receptor 2 isoform X1 [K05131]
- LAMC3 (100441462): laminin subunit gamma-3 [K06247]
- FGF19 (100441475): fibroblast growth factor 19 [K22603]
- NGF (100441497): beta-nerve growth factor isoform X3 [K02582]
- LAMB2 (100441641): laminin subunit beta-2 isoform X1 [K06243]
- CREB3L3 (100441756): cyclic AMP-responsive element-binding protein 3-like protein 3 isoform X1 [K09048]
- ITGA8 (100442074): integrin alpha-8 isoform X1 [K06584]
- AKT1 (100442100): RAC-alpha serine/threonine-protein kinase isoform X2 [K04456; EC 2.7.11.1]
- IRS1 (100442255): insulin receptor substrate 1 [K16172]
- ITGA6 (100442478): integrin alpha-6 isoform X1 [K06485]
- CSF3 (100442480): granulocyte colony-stimulating factor isoform X2 [K05423]
- RET (100442682): proto-oncogene tyrosine-protein kinase receptor Ret isoform X1 [K05126; EC 2.7.10.1]
- IFNAR1 (100443118): interferon alpha/beta receptor 1 isoform X1 [K05130]
- BCL2L11 (100443209): bcl-2-like protein 11 isoform X1 [K16341]
- EREG (100443243): proepiregulin [K09784]
- RAC1 (100443271): ras-related C3 botulinum toxin substrate 1 isoform X2 [K04392]
- CDK4 (100443314): cyclin-dependent kinase 4 [K02089; EC 2.7.11.22]
- THBS3 (100443331): thrombospondin-3 isoform X7 [K04659]
- MAGI2 (100443388): membrane-associated guanylate kinase, WW and PDZ domain-containing protein 2 isoform X1 [K05629]
- 100443502: tenascin-X [K06252]
- 100443523: interferon alpha-4-like [K05414]
- PPP2R2A (100443527): serine/threonine-protein phosphatase 2A 55 kDa regulatory subunit B alpha isoform isoform X1 [K04354]
- AREG (100443606): amphiregulin [K09782]
- ANGPT1 (100443653): angiopoietin-1 isoform X1 [K05465]
- COL4A4 (100443710): collagen alpha-4(IV) chain isoform X2 [K06237]
- MLST8 (100443803): target of rapamycin complex subunit LST8 [K08266]
- COL4A3 (100444077): collagen alpha-3(IV) chain isoform X1 [K06237]
- LPAR5 (100444153): lysophosphatidic acid receptor 5 [K08390]
- COL4A1 (100444160): collagen alpha-1(IV) chain [K06237]
- RBL2 (100444180): retinoblastoma-like protein 2 isoform X1 [K16332]
- COL4A2 (100444523): collagen alpha-2(IV) chain isoform X1 [K06237]
- RPS6 (100444624): small ribosomal subunit protein eS6 [K02991]
- IGF1 (100444645): insulin-like growth factor I isoform X4 [K05459]
- 100444912: translation initiation factor 4B [K03258]
- COL9A2 (100445025): collagen alpha-2(IX) chain [K08131]
- ITGB3 (100445345): integrin beta-3 isoform X2 [K06493]
- PHLPP2 (100445641): PH domain leucine-rich repeat-containing protein phosphatase 2 isoform X1 [K16340; EC 3.1.3.16]
- 100445711: interferon alpha-10-like [K05414]
- DDIT4 (100445736): DNA damage-inducible transcript 4 protein [K08270]
- MAP2K1 (100446021): dual specificity mitogen-activated protein kinase kinase 1 [K04368; EC 2.7.12.2]
- G6PC1 (100446540): glucose-6-phosphatase catalytic subunit 1 isoform X1 [K01084; EC 3.1.3.9]
- LAMC2 (100446634): laminin subunit gamma-2 [K06246]
- CSH2 (100446663): chorionic somatomammotropin hormone 2 [K05438]
- CDK2 (100446748): cyclin-dependent kinase 2 isoform X1 [K02206; EC 2.7.11.22]
- COL9A1 (100446946): collagen alpha-1(IX) chain isoform X1 [K08131]
- LAMC1 (100446999): laminin subunit gamma-1 [K05635]
- IL3 (100447057): interleukin-3 [K04736]
- COMP (100447159): cartilage oligomeric matrix protein [K04659]
- RHEB (100447214): GTP-binding protein Rheb isoform X2 [K07208]
- 100447247: heat shock protein HSP 90-beta-like [K04079]
- FGF21 (100447289): fibroblast growth factor 21 [K22429]
- BDNF (100447350): brain-derived neurotrophic factor isoform X1 [K04355]
- IL7 (100447454): interleukin-7 isoform X1 [K05431]
- GH2 (100447767): growth hormone variant isoform X1 [K05438]
- GSK3B (100447772): glycogen synthase kinase-3 beta isoform X1 [K03083; EC 2.7.11.26]
- F2R (100447792): proteinase-activated receptor 1 isoform X2 [K03914]
- RELN (100447813): reelin [K06249; EC 3.4.21.-]
- NOS3 (100447953): nitric oxide synthase 3 isoform X1 [K13242; EC 1.14.13.39]
- PTK2 (100447959): focal adhesion kinase 1 isoform X4 [K05725; EC 2.7.10.2]
- LPAR3 (100448001): lysophosphatidic acid receptor 3 isoform X1 [K04294]
- AKT3 (100448114): RAC-gamma serine/threonine-protein kinase isoform X1 [K04456; EC 2.7.11.1]
- OSM (100448170): oncostatin-M [K05418]
- EIF4E (100448282): eukaryotic translation initiation factor 4E isoform X1 [K03259]
- PPP2R5A (100448353): serine/threonine-protein phosphatase 2A 56 kDa regulatory subunit alpha isoform isoform X1 [K11584]
- EFNA1 (100448360): ephrin-A1 isoform X1 [K05462]
- FGF22 (100448388): fibroblast growth factor 22 [K04358]
- VEGFA (100448769): vascular endothelial growth factor A, long form isoform X1 [K05448]
- GH1 (100448861): somatotropin isoform X2 [K05438]
- EFNA3 (100448970): ephrin-A3 isoform X1 [K05462]
- IKBKG (100449496): NF-kappa-B essential modulator isoform X1 [K07210]
- FN1 (100449704): fibronectin isoform X1 [K05717]
- IL4R (100449812): interleukin-4 receptor subunit alpha isoform X1 [K05071]
- ITGB5 (100449826): integrin beta-5 isoform X1 [K06588]
- CDKN1B (100449905): cyclin-dependent kinase inhibitor 1B [K06624]
- EFNA4 (100449916): ephrin-A4 isoform X2 [K05462]
- CHRM2 (100450243): muscarinic acetylcholine receptor M2 [K04130]
- ERBB2 (100450307): receptor tyrosine-protein kinase erbB-2 isoform X2 [K05083; EC 2.7.10.1]
- FGF17 (100450364): fibroblast growth factor 17 isoform X2 [K04358]
- PRL (100450466): prolactin isoform X2 [K05439]
- ATF2 (100450554): cyclic AMP-dependent transcription factor ATF-2 isoform X1 [K04450]
- PKN3 (100450739): serine/threonine-protein kinase N3 isoform X3 [K23692; EC 2.7.11.13]
- MAP2K2 (100450988): dual specificity mitogen-activated protein kinase kinase 2 isoform X1 [K04369; EC 2.7.12.2]
- FOXO3 (100451077): forkhead box protein O3 isoform X1 [K09408]
- GHR (100451189): growth hormone receptor [K05080]
- EFNA5 (100451193): ephrin-A5 isoform X1 [K05462]
- 100451260: small subunit ribosomal protein S6e [K02991]
- INSR (100451422): insulin receptor isoform X3 [K04527; EC 2.7.10.1]
- EPHA2 (100451664): ephrin type-A receptor 2 isoform X2 [K05103; EC 2.7.10.1]
- IL4 (100451705): interleukin-4 isoform X1 [K05430]
- ITGAV (100451792): integrin alpha-V isoform X1 [K06487]
- TNC (100451868): tenascin isoform X4 [K06252]
- CSF1 (100452144): macrophage colony-stimulating factor 1 isoform X1 [K05453]
- NTRK1 (100452269): high affinity nerve growth factor receptor isoform X2 [K03176; EC 2.7.10.1]
- EPOR (100452294): erythropoietin receptor [K05079]
- PDPK1 (100452403): 3-phosphoinositide-dependent protein kinase 1 isoform X1 [K06276; EC 2.7.11.1]
- CCND3 (100452570): G1/S-specific cyclin-D3 isoform X1 [K10152]
- TNR (100452638): tenascin-R isoform X1 [K06252]
- GNGT2 (100452739): guanine nucleotide-binding protein G(I)/G(S)/G(O) subunit gamma-T2 [K04549]
- ITGA2B (100452800): integrin alpha-IIb [K06476]
- GYS2 (100452879): glycogen [starch] synthase, liver isoform X2 [K00693; EC 2.4.1.11]
- MYB (100452954): transcriptional activator Myb isoform X1 [K09420]
- TNN (100453010): tenascin-N [K06252]
- BCL2L1 (100453051): bcl-2-like protein 1 [K04570]
- PIK3CG (100453085): phosphatidylinositol 4,5-bisphosphate 3-kinase catalytic subunit gamma isoform [K00922, K21289; EC 2.7.1.153, 2.7.1.153]
- VEGFC (100453191): vascular endothelial growth factor C [K05449]
- PPP2R3A (100453295): serine/threonine-protein phosphatase 2A regulatory subunit B'' subunit alpha isoform X1 [K11583]
- IGF2 (100453365): insulin-like growth factor II isoform X2 [K13769]
- GNG3 (100453366): guanine nucleotide-binding protein G(I)/G(S)/G(O) subunit gamma-3 [K04540]
- THBS1 (100453386): thrombospondin-1 isoform X2 [K16857]
- GNG7 (100453407): guanine nucleotide-binding protein G(I)/G(S)/G(O) subunit gamma-7 [K04543]
- GNB3 (100453483): guanine nucleotide-binding protein G(I)/G(S)/G(T) subunit beta-3 isoform X2 [K07825]
- CDKN1A (100453682): cyclin-dependent kinase inhibitor 1 isoform X2 [K06625]
- G6PC2 (100453765): glucose-6-phosphatase 2 isoform X1 [K01084; EC 3.1.3.9]
- ITGB4 (100453768): integrin beta-4 isoform X2 [K06525]
- PIK3CA (100453779): phosphatidylinositol 4,5-bisphosphate 3-kinase catalytic subunit alpha isoform [K00922; EC 2.7.1.153]
- IL6 (100453941): interleukin-6 isoform X2 [K05405]
- ITGA5 (100453984): integrin alpha-5 isoform X2 [K06484]
- 100454087: 14-3-3 protein beta/theta/zeta [K16197]
- BAD (100454097): bcl2-associated agonist of cell death isoform X2 [K02158]
- AKT2 (100454279): RAC-beta serine/threonine-protein kinase isoform X3 [K04456; EC 2.7.11.1]
- ITGA11 (100454617): integrin alpha-11 isoform X1 [K06587]
- FLT3 (100454731): receptor-type tyrosine-protein kinase FLT3 [K05092; EC 2.7.10.1]
- IL2RG (100454903): cytokine receptor common subunit gamma isoform X1 [K05070]
- FGF16 (100454905): fibroblast growth factor 16 [K04358]
- MTCP1 (100454912): protein p13 MTCP-1 [K16837]
- CDK6 (100454924): cyclin-dependent kinase 6 [K02091; EC 2.7.11.22]
- EGF (100455021): pro-epidermal growth factor isoform X10 [K04357]
- EIF4EBP1 (100455169): eukaryotic translation initiation factor 4E-binding protein 1 [K07205]
- YWHAE (100455220): 14-3-3 protein epsilon isoform X1 [K06630]
- IL2 (100455248): interleukin-2 [K05429]
- CD19 (100455587): B-lymphocyte antigen CD19 [K06465]
- PIK3R5 (100455593): phosphoinositide 3-kinase regulatory subunit 5 isoform X3 [K02649, K21290]
- GNB4 (100455858): guanine nucleotide-binding protein subunit beta-4 [K04538]
- THBS2 (100455895): thrombospondin-2 [K04659]
- PIK3R6 (100455956): phosphoinositide 3-kinase regulatory subunit 6 [K21290]
- NGFR (100456038): tumor necrosis factor receptor superfamily member 16 [K02583]
- RELA (100456049): transcription factor p65 isoform X1 [K04735]
- VEGFB (100456050): vascular endothelial growth factor B isoform X2 [K16858]
- FLT1 (100456061): vascular endothelial growth factor receptor 1 isoform X1 [K05096; EC 2.7.10.1]
- CHAD (100456207): chondroadherin [K06248]
- TLR2 (100456464): toll-like receptor 2 [K10159]
- LAMA5 (100456580): laminin subunit alpha-5 isoform X1 [K06240]
- EIF4E1B (100456700): eukaryotic translation initiation factor 4E type 1B [K03259]
- MYC (100456735): myc proto-oncogene protein [K04377]
- MTOR (100456786): serine/threonine-protein kinase mTOR [K07203; EC 2.7.11.1]
- RPS6KB1 (100456988): ribosomal protein S6 kinase beta-1 isoform X1 [K04688; EC 2.7.11.1]
- TLR4 (100457237): toll-like receptor 4 [K10160]
- COL4A6 (100457450): collagen alpha-6(IV) chain isoform X2 [K06237]
- 100457557: LOW QUALITY PROTEIN: neurotrophin-4 [K12457]
- PPP2R5E (100457751): serine/threonine-protein phosphatase 2A 56 kDa regulatory subunit epsilon isoform isoform X1 [K11584]
- COL4A5 (100457807): collagen alpha-5(IV) chain isoform X1 [K06237]
- CCND2 (100457978): G1/S-specific cyclin-D2 [K10151]
- PIK3AP1 (100458096): phosphoinositide 3-kinase adapter protein 1 isoform X1 [K12230]
- GNB2 (100458183): guanine nucleotide-binding protein G(I)/G(S)/G(T) subunit beta-2 [K04537]
- PPP2R3C (100458345): serine/threonine-protein phosphatase 2A regulatory subunit B'' subunit gamma isoform X1 [K11583]
- G6PC3 (100458617): glucose-6-phosphatase 3 isoform X1 [K01084; EC 3.1.3.9]
- LPAR2 (100458628): lysophosphatidic acid receptor 2 [K04291]
- LAMB1 (100458670): laminin subunit beta-1 [K05636]
- SOS1 (100458733): son of sevenless homolog 1 isoform X1 [K03099]
- LAMA2 (100458901): laminin subunit alpha-2 isoform X1 [K05637]
- LPAR1 (100458931): lysophosphatidic acid receptor 1 isoform X1 [K04289]
- ITGB8 (100459025): integrin beta-8 isoform X1 [K06591]
- FGF6 (100459069): fibroblast growth factor 6 [K04358]
- EGFR (100459280): epidermal growth factor receptor isoform X1 [K04361; EC 2.7.10.1]
- HRAS (100459427): GTPase HRas isoform X1 [K02833]
- RPS6KB2 (100459428): ribosomal protein S6 kinase beta-2 isoform X2 [K04688; EC 2.7.11.1]
- LPAR4 (100459511): lysophosphatidic acid receptor 4 isoform X2 [K04275]
- ANGPT2 (100459533): angiopoietin-2 isoform X2 [K05466]
- 100459543: interferon alpha-10 [K05414]
- KITLG (100459690): kit ligand isoform X1 [K05461]
- IL6R (100459702): interleukin-6 receptor subunit alpha isoform X2 [K05055]
- FGF2 (100459751): fibroblast growth factor 2 [K18497]
- COL6A3 (100459849): collagen alpha-3(VI) chain isoform X1 [K06238]
- EPO (100459890): erythropoietin [K05437]
- ITGA3 (100459915): integrin alpha-3 [K06482]
- PDGFRB (100460001): platelet-derived growth factor receptor beta isoform X1 [K05089; EC 2.7.10.1]
- ARTN (100460019): artemin [K25415]
- COL6A1 (100460129): collagen alpha-1(VI) chain [K06238]
- PDGFB (100460243): platelet-derived growth factor subunit B [K17386]
- STK11 (100460337): serine/threonine-protein kinase STK11 isoform X1 [K07298; EC 2.7.11.1]
- CASP9 (100460459): caspase-9 isoform X1 [K04399; EC 3.4.22.62]
- FGF18 (100460498): fibroblast growth factor 18 [K04358]
- FGF20 (100460891): fibroblast growth factor 20 [K04358]
- IL2RB (100460977): interleukin-2 receptor subunit beta isoform X2 [K05069]
- ITGA10 (100461052): integrin alpha-10 isoform X1 [K06586]
- FGFR4 (100461105): fibroblast growth factor receptor 4 isoform X1 [K05095; EC 2.7.10.1]
- FASLG (100461418): tumor necrosis factor ligand superfamily member 6 isoform X1 [K04389]
- CCNE1 (100461587): G1/S-specific cyclin-E1 isoform X1 [K06626]
- NFKB1 (100461595): nuclear factor NF-kappa-B p105 subunit isoform X3 [K02580]
- COL6A2 (100461602): collagen alpha-2(VI) chain isoform X1 [K06238]
- IL7R (100461835): interleukin-7 receptor subunit alpha isoform X1 [K05072]
- THBS4 (100461836): thrombospondin-4 [K04659]
- 100461955: collagen alpha-4(VI) chain-like [K06238]
- LAMB4 (100461994): laminin subunit beta-4 isoform X1 [K06245]
- FLT4 (100462098): vascular endothelial growth factor receptor 3 isoform X1 [K05097; EC 2.7.10.1]
- HGF (100462115): hepatocyte growth factor isoform X1 [K05460]
- PPP2R2C (100462193): protein phosphatase 2, regulatory subunit B, gamma isoform X1 [K04354]
- 100462260: 14-3-3 protein beta/theta/zeta [K16197]
- KDR (100462446): vascular endothelial growth factor receptor 2 [K05098; EC 2.7.10.1]
- ATF4 (100462459): cyclic AMP-dependent transcription factor ATF-4 [K04374]
- KRAS (100462513): GTPase KRas isoform X1 [K07827]
- BCL2 (100938429): apoptosis regulator Bcl-2 [K02161]
- ERBB4 (100938677): receptor tyrosine-protein kinase erbB-4 isoform X1 [K05085; EC 2.7.10.1]
- 100939054: immunoglobulin heavy variable 1-69-2 [K06856]
- 100939231: Ig heavy chain V region MOPC 141 [K06856]
- NTF4 (103888645): neurotrophin-4 [K12457]
- PIK3CD (103889133): phosphatidylinositol 4,5-bisphosphate 3-kinase catalytic subunit delta isoform isoform X1 [K00922; EC 2.7.1.153]
- 103892869: chorionic somatomammotropin hormone 2-like isoform X1 [K05438]
- 112128563: guanine nucleotide-binding protein G(I)/G(S)/G(O) subunit gamma-5 [K04542]
- GNG13 (112129369): guanine nucleotide-binding protein G(I)/G(S)/G(O) subunit gamma-13 [K04547]
- 112129400: LOW QUALITY PROTEIN: putative 3-phosphoinositide-dependent protein kinase 2 [K06276; EC 2.7.11.1]
- EFNA2 (112130075): ephrin-A2 [K05462]
- GNG8 (112130221): guanine nucleotide-binding protein G(I)/G(S)/G(O) subunit gamma-8 [K04544]
- GNG14 (112130240): LOW QUALITY PROTEIN: putative guanine nucleotide-binding protein G(I)/G(S)/G(O) subunit gamma-14 [K04347]
- 112130761: 14-3-3 protein beta/theta/zeta [K16197]
- 112134962: interferon alpha-10-like [K05414]
- 112135444: guanine nucleotide-binding protein G(I)/G(S)/G(O) subunit gamma-5 [K04542]
- SGK1 (129047236): serine/threonine-protein kinase Sgk1 isoform X2 [K13302; EC 2.7.11.1]
- FGF9 (129047268): fibroblast growth factor 9 [K04358]
- HSP90AA1 (129047274): heat shock protein HSP 90-alpha [K04079]
- RXRA (129048045): retinoic acid receptor RXR-alpha isoform X1 [K08524]
- 129051355: 14-3-3 protein epsilon [K06630]
- 129053148: serine/threonine-protein phosphatase 2A regulatory subunit B'' [K11583]
- 134759750: interferon alpha-4-like [K05414]
- 134760554: 14-3-3 protein epsilon [K06630]

## Compounds on the reference map, across all species
AMP; Nitric oxide; 1-Phosphatidyl-D-myo-inositol 4,5-bisphosphate; Phosphatidylinositol-3,4,5-trisphosphate

Name of this pathway: PI3K-Akt signaling pathway - Pongo abelii (Sumatran orangutan)
KEGG pathway pon04151
Class: Environmental Information Processing > Signal transduction

The phosphatidylinositol 3' -kinase(PI3K)-Akt signaling pathway is activated by many types of cellular stimuli or toxic insults and regulates fundamental cellular functions such as transcription, translation, proliferation, growth, and survival. The binding of growth factors to their receptor tyrosine kinase (RTK) or G protein-coupled receptors (GPCR) stimulates class Ia and Ib PI3K isoforms, respectively. PI3K catalyzes the production of phosphatidylinositol-3,4,5-triphosphate (PIP3) at the cell membrane. PIP3 in turn serves as a second messenger that helps to activate Akt. Once active, Akt can control key cellular processes by phosphorylating substrates involved in apoptosis, protein synthesis, metabolism, and cell cycle.

## Related pathways
- Glycolysis / Gluconeogenesis; MAPK signaling pathway; ErbB signaling pathway; Chemokine signaling pathway; NF-kappa B signaling pathway; FoxO signaling pathway; Cell cycle; p53 signaling pathway; mTOR signaling pathway; Apoptosis; VEGF signaling pathway; Focal adhesion; Toll-like receptor signaling pathway; JAK-STAT signaling pathway; B cell receptor signaling pathway; Insulin signaling pathway
